Pathway: Inositol phosphate metabolism - Erwinia persicina
KEGG pathway epe00562
Organism: Erwinia persicina (Prokaryotes > Bacteria > Enterobacteria > Erwinia)
Derived from the reference map by orthology, which does not show that the pathway is active here.
Class: Metabolism > Carbohydrate metabolism

## Reactions
1D-myo-Inositol 3-phosphate => myo-Inositol. 1D-myo-Inositol 3-phosphate + H2O <=> myo-Inositol + Orthophosphate (R01187, EC 3.1.3.25). Catalysed by myo-inositol-1(or 4)-monophosphatase: CI789_04560, CI789_01430.
Inositol 1-phosphate => myo-Inositol. Inositol 1-phosphate + H2O <=> myo-Inositol + Orthophosphate (R01185, EC 3.1.3.25). Catalysed by myo-inositol-1(or 4)-monophosphatase: CI789_04560, CI789_01430.
myo-Inositol <=> 2,4,6/3,5-Pentahydroxycyclohexanone. myo-Inositol + NAD+ <=> 2,4,6/3,5-Pentahydroxycyclohexanone + NADH + H+ (R01183, EC 1.1.1.18). Catalysed by myo-inositol 2-dehydrogenase / D-chiro-inositol 1-dehydrogenase: CI789_08240, CI789_19555, CI789_19870.
2,4,6/3,5-Pentahydroxycyclohexanone <=> 3D-3,5/4-Trihydroxycyclohexane-1,2-dione. 2,4,6/3,5-Pentahydroxycyclohexanone <=> 3D-3,5/4-Trihydroxycyclohexane-1,2-dione + H2O (R02782, EC 4.2.1.44). Catalysed by inosose dehydratase: iolE (CI789_02985), iolE (CI789_19880).
3D-3,5/4-Trihydroxycyclohexane-1,2-dione => 5-Deoxy-D-glucuronate. 3D-3,5/4-Trihydroxycyclohexane-1,2-dione + H2O <=> 5-Deoxy-D-glucuronate (R08603, EC 3.7.1.22). Catalysed by 3D-(3,5/4)-trihydroxycyclohexane-1,2-dione acylhydrolase (decyclizing): iolD (CI789_19860).
5-Deoxy-D-glucuronate <=> 2-Deoxy-5-keto-D-gluconic acid (R08503, EC 5.3.1.30). Catalysed by 5-deoxy-glucuronate isomerase: iolB (CI789_19845).
2-Deoxy-5-keto-D-gluconic acid => 2-Deoxy-5-keto-D-gluconic acid 6-phosphate. 2-Deoxy-5-keto-D-gluconic acid + ATP <=> 2-Deoxy-5-keto-D-gluconic acid 6-phosphate + ADP (R05661, EC 2.7.1.92). Catalysed by 5-dehydro-2-deoxygluconokinase: iolC (CI789_19855).
3-Oxopropanoate => Acetyl-CoA. 3-Oxopropanoate + CoA + NAD+ <=> Acetyl-CoA + CO2 + NADH + H+ (R00705, EC 1.2.1.18, 1.2.1.27). Catalysed by malonate-semialdehyde dehydrogenase (acetylating) / methylmalonate-semialdehyde dehydrogenase: mmsA (CI789_19840).
3-Oxopropanoate => Acetyl-CoA. 3-Oxopropanoate + CoA + NADP+ <=> Acetyl-CoA + CO2 + NADPH + H+ (R00706, EC 1.2.1.18). Catalysed by malonate-semialdehyde dehydrogenase (acetylating) / methylmalonate-semialdehyde dehydrogenase: mmsA.
Glycerone phosphate => D-Glyceraldehyde 3-phosphate. D-Glyceraldehyde 3-phosphate <=> Glycerone phosphate (R01015, EC 5.3.1.1). Catalysed by triosephosphate isomerase (TIM): CI789_18060.
myo-Inositol 4-phosphate => myo-Inositol. myo-Inositol 4-phosphate + H2O <=> myo-Inositol + Orthophosphate (R01186, EC 3.1.3.25). Catalysed by myo-inositol-1(or 4)-monophosphatase: CI789_04560, CI789_01430.
Phytic acid => Inositol 1,2,3,5,6-pentakisphosphate. Phytic acid + H2O <=> Inositol 1,2,3,5,6-pentakisphosphate + Orthophosphate (R03372, EC 3.1.3.26). Catalysed by 4-phytase / acid phosphatase: CI789_13695.
1D-chiro-Inositol <=> 1-Keto-D-chiro-inositol. 1D-chiro-Inositol + NAD+ <=> 1-Keto-D-chiro-inositol + NADH + H+ (R09951, EC 1.1.1.369). Catalysed by myo-inositol 2-dehydrogenase / D-chiro-inositol 1-dehydrogenase: CI789_08240, CI789_19555, CI789_19870.
1-Keto-D-chiro-inositol <=> 2,4,6/3,5-Pentahydroxycyclohexanone (R09952, EC 5.3.99.11). Catalysed by 2-keto-myo-inositol isomerase: CI789_19830.
